Organism: Nostoc cycadae WK-1. Proteins placed by automatic annotation (unreviewed entries).

Sub-pathway: heme O from protoheme
Step 1 of 1: heme o synthase (EC 2.5.1.141). Genes: ctaB (NCWK1_3349, A0A2H6LK37)
  heme b + (2E,6E)-farnesyl diphosphate + H2O = Fe(II)-heme o + diphosphate [RHEA:28070]

Pathway: heme O biosynthesis (porphyrin-containing compound metabolism) in Nostoc cycadae WK-1.
